MapMan bin: Lipid metabolism > lipid degradation > fatty acid degradation > alpha-oxidation > alpha dioxygenase
Species: Lotus japonicus
Database: MapMan bin assignment (PLAZA 5.0)
Identifier: 5.7.3.4.1
Parent bin: Lipid metabolism > lipid degradation > fatty acid degradation > alpha-oxidation

Genes assigned to this bin (2):
- Lj2g0017950
- Lj4g0006624
